Organism: Prasinoderma coloniale
Source: MapMan bin assignment (PLAZA 5.0)

Genes assigned to this bin (2):
- PRCOL_00005334
- PRCOL_00004759

MapMan bin: Solute transport > carrier-mediated transport > MOP superfamily > MATE family > metabolite transporter (EDS5)
Identifier: 24.2.4.1.2
Parent bin: Solute transport > carrier-mediated transport > MOP superfamily > MATE family
